Organism: Actinomadura spongiicola. Proteins placed by automatic annotation (unreviewed entries).

Sub-pathway: D-ribose 5-phosphate from beta-D-ribopyranose
Step 2 of 2: ribokinase (EC 2.7.1.15). Genes: rbsK (D0T12_24420, A0A372GBU6)
  D-ribose + ATP = D-ribose 5-phosphate + ADP + H(+) [RHEA:13697]

Pathway: D-ribose degradation (carbohydrate metabolism) in Actinomadura spongiicola.
